ABC transporters - Mycobacterium branderi
KEGG pathway mbrd02010
Organism: Mycobacterium branderi (Prokaryotes > Bacteria > Actinomycetota > Mycobacterium)
The steps and any description are KEGG's general ones. This genome's genes are matched to them by orthology.
Class: Environmental Information Processing > Membrane transport

[Interactions and regulation (reference wiring, genes placed by orthology)]
* Sulfate/Thiosulfate is linked to the complex of cysA + cysW + cysT (relation type not given).
* Orthophosphate is linked to the complex of pstB + pstA/pstA1 + pstC/pstC2 + pstS2_1 group (pstS2_1, pstS, pstS2_2, MBRA_23310 [pstS]) (relation type not given).
* Lipopolysaccharide is linked to the complex of MBRA_17290 [wzt] + MBRA_17270 [wzm] (relation type not given).
* Alkanesulfonate is linked to the complex of ssuB/MBRA_43370 [ssuB] + MBRA_37370 [ssuC]/MBRA_43380 [ssuC] + MBRA_40010 [ssuA]/MBRA_43390 [ssuA] (relation type not given).
* Molybdate is linked to the complex of modC + modB + modA (relation type not given).
* L-Glutamate is linked to the complex of MBRA_45540 [gluA] + MBRA_45570 [gluD] + MBRA_45560 [gluC] + MBRA_45550 [gluB] (relation type not given).
* Maltose/Maltodextrin is linked to sugC/MBRA_37760 [msmX] (relation type not given).
* Betaine/Choline/L-Proline is linked to the complex of proV_2 + proW/MBRA_17730 [opuBD] + proX (relation type not given).
* Galactose oligosaccharide/Cyclomaltodextrin/Maltodextrin is linked to sugC/MBRA_37760 [msmX] (relation type not given).
* L-Valine/L-Leucine/L-Isoleucine is linked to MBRA_31340 [livK] (relation type not given).
* Melibiose/Raffinose/Isomaltotriose is linked to sugC/MBRA_37760 [msmX] (relation type not given).
* Mannitol/D-Sorbitol is linked to sugC/MBRA_37760 [msmX] (relation type not given).
* Sucrose/Maltose/alpha,alpha-Trehalose is linked to sugC/MBRA_37760 [msmX] (relation type not given).
* Oligopeptide is linked to the complex of dppD + dppC + dppB + dppA (relation type not given).
* alpha,alpha-Trehalose/Maltose is linked to the complex of sugB + MBRA_30200 [thuF] + lpqY (relation type not given).
* Glutathione is linked to the complex of MBRA_30650 [gsiA] + oppC + MBRA_30670 [gsiC] + MBRA_30640 [gsiB] (relation type not given).
* Cellobiose is linked to sugC/MBRA_37760 [msmX] (relation type not given).
* alpha-1,5-L-Arabinobiose/alpha-1,5-L-Arabinotriose/alpha-1,5-L-Arabinotetraose is linked to sugC/MBRA_37760 [msmX] (relation type not given).
* Chitobiose is linked to sugC/MBRA_37760 [msmX] (relation type not given).
* Phospholipid is linked to the complex of mkl_1/mkl_2 + yrbE1B_1 group (yrbE1B_1, yrbE1A_1, yrbE1A_2, yrbE1B_2, yrbE1A_3, MBRA_54140 [mlaE], MBRA_54150 [mlaE], MBRA_56030 [mlaE], MBRA_56040 [mlaE], MBRA_57880 [mlaE], MBRA_57890 [mlaE], MBRA_02580 [mlaE], MBRA_02590 [mlaE], MBRA_08940 [mlaE], MBRA_08950 [mlaE], MBRA_10410 [mlaE], MBRA_10420 [mlaE], MBRA_14900 [mlaE], MBRA_14910 [mlaE], MBRA_20810 [mlaE], MBRA_20820 [mlaE], MBRA_23170 [mlaE], MBRA_23870 [mlaE], MBRA_23880 [mlaE]) + mce3D_2 group (mce3D_2, mce3B_2, lprM, mce3D_3, mce3C, mce3B_3, mce1F_1, lprK_1, mce1D_1, mce1C_1, mce1B_1, mce1A_1, mce3D_1, mce3B_1, mce4A, mce4B, mce4C, mce4D, lprN, mce4F, mce1A_2, mce1B_2, mce1C_2, mce1D_2, lprK_2, mce1F_2, mce2A, mce1B_3, mce1C_3, mce1D_3, lprK_3, mce1F_3, MBRA_54080 [mlaD], MBRA_54090 [mlaD], MBRA_54110 [mlaD], MBRA_54130 [mlaD], MBRA_55970 [mlaD], MBRA_55980 [mlaD], MBRA_55990 [mlaD], MBRA_56000 [mlaD], MBRA_56010 [mlaD], MBRA_56020 [mlaD], MBRA_57820 [mlaD], MBRA_57870 [mlaD], MBRA_02520 [mlaD], MBRA_02530 [mlaD], MBRA_02540 [mlaD], MBRA_02550 [mlaD], MBRA_02560 [mlaD], MBRA_02570 [mlaD], MBRA_08960 [mlaD], MBRA_08970 [mlaD], MBRA_08980 [mlaD], MBRA_08990 [mlaD], MBRA_09000 [mlaD], MBRA_09010 [mlaD], MBRA_10430 [mlaD], MBRA_10440 [mlaD], MBRA_10450 [mlaD], MBRA_10460 [mlaD], MBRA_10470 [mlaD], MBRA_10480 [mlaD], MBRA_14840 [mlaD], MBRA_14850 [mlaD], MBRA_14870 [mlaD], MBRA_14890 [mlaD], MBRA_23890 [mlaD], MBRA_23900 [mlaD], MBRA_23910 [mlaD], MBRA_23920 [mlaD], MBRA_23930 [mlaD], MBRA_23940 [mlaD]) (relation type not given).
* D-Glucose/D-Mannose is linked to sugC/MBRA_37760 [msmX] (relation type not given).
* Biotin is linked to MBRA_34870 [ecfT] (relation type not given).

[Genes]
* subI (MBRA_34150): sulfate ABC transporter substrate-binding protein [K23163]
* cysT (MBRA_34160): sulfate ABC transporter permease subunit CysT [K02046]
* cysW (MBRA_34170): sulfate ABC transporter permease CysW [K02047]
* cysA (MBRA_34180): sulfate/thiosulfate import ATP-binding protein CysA [K02045; EC 7.3.2.3]
* MBRA_40010: ABC transporter substrate-binding protein [K15553]
* MBRA_43390: putative nitrate ABC transporter, periplasmic protein [K15553]
* MBRA_37370: ABC transporter permease [K15554]
* MBRA_43380: putative nitrate ABC transporter, permease protein [K15554]
* ssuB (MBRA_37380): aliphatic sulfonates import ATP-binding protein SsuB [K15555; EC 7.6.2.14]
* MBRA_43370: putative nitrate ABC transporter, ATP-binding protein [K15555; EC 7.6.2.14]
* modA (MBRA_39300): molybdate-binding protein [K02020]
* modB (MBRA_39290): molybdenum transport system permease protein ModB [K02018]
* modC (MBRA_39280): molybdenum import ATP-binding protein ModC [K02017; EC 7.3.2.5]
* proX (MBRA_17700): glycine/betaine ABC transporter substrate-binding protein [K05845]
* proW (MBRA_17720): ABC transporter permease [K05846]
* MBRA_17730: ABC transporter permease [K05846]
* proV_2 (MBRA_17710): proline/glycine betaine ABC transporter ATP-binding protein [K05847; EC 7.6.2.9]
* sugC (MBRA_30220): trehalose import ATP-binding protein SugC [K10112; EC 7.5.2.-]
* MBRA_37760: sugar ABC transporter ATP-binding protein [K10112; EC 7.5.2.-]
* lpqY (MBRA_30190): trehalose-binding lipoprotein LpqY [K10236]
* MBRA_30200: ABC transporter permease [K10237]
* sugB (MBRA_30210): trehalose transport system permease protein SugB [K10238]
* MBRA_54080: mammalian cell entry protein [K02067]
* MBRA_54090: mammalian cell entry protein [K02067]
* mce3D_2 (MBRA_54100): Mce family protein Mce3D [K02067]
* MBRA_54110: mammalian cell entry protein [K02067]
* mce3B_2 (MBRA_54120): Mce family protein Mce3B [K02067]
* MBRA_54130: virulence factor [K02067]
* MBRA_55970: hypothetical protein [K02067]
* MBRA_55980: hypothetical protein [K02067]
* MBRA_55990: hypothetical protein [K02067]
* MBRA_56000: hypothetical protein [K02067]
* MBRA_56010: ABC transporter substrate-binding protein [K02067]
* MBRA_56020: hypothetical protein [K02067]
* MBRA_57820: mammalian cell entry protein [K02067]
* lprM (MBRA_57830): hypothetical protein [K02067]
* mce3D_3 (MBRA_57840): Mce family protein Mce3D [K02067]
* mce3C (MBRA_57850): Mce family protein Mce3C [K02067]
* mce3B_3 (MBRA_57860): Mce family protein Mce3B [K02067]
* MBRA_57870: virulence factor [K02067]
* MBRA_02520: hypothetical protein [K02067]
* MBRA_02530: putative Mce family protein [K02067]
* MBRA_02540: ABC transporter substrate-binding protein [K02067]
* MBRA_02550: hypothetical protein [K02067]
* MBRA_02560: putative Mce family protein [K02067]
* MBRA_02570: hypothetical protein [K02067]
* MBRA_08960: putative Mce family protein [K02067]
* MBRA_08970: putative Mce family protein [K02067]
* MBRA_08980: putative Mce family protein [K02067]
* MBRA_08990: putative Mce family protein [K02067]
* MBRA_09000: putative Mce family protein [K02067]
* MBRA_09010: putative Mce family protein [K02067]
* MBRA_10430: putative MCE family protein [K02067]
* MBRA_10440: putative MCE family protein [K02067]
* MBRA_10450: putative MCE family protein [K02067]
* MBRA_10460: putative MCE family protein [K02067]
* MBRA_10470: mammalian cell entry protein [K02067]
* MBRA_10480: putative MCE family protein [K02067]
* mce1F_1 (MBRA_13650): mammalian cell entry protein [K02067]
* lprK_1 (MBRA_13660): mammalian cell entry protein [K02067]
* mce1D_1 (MBRA_13670): Mce family protein Mce1D [K02067]
* mce1C_1 (MBRA_13680): mammalian cell entry protein [K02067]
* mce1B_1 (MBRA_13690): Mce family protein Mce1B [K02067]
* mce1A_1 (MBRA_13700): MCE-family protein MCE1A [K02067]
* MBRA_14840: mammalian cell entry protein [K02067]
* MBRA_14850: mammalian cell entry protein [K02067]
* mce3D_1 (MBRA_14860): Mce family protein Mce3D [K02067]
* MBRA_14870: mammalian cell entry protein [K02067]
* mce3B_1 (MBRA_14880): Mce family protein Mce3B [K02067]
* MBRA_14890: virulence factor [K02067]
* mce4A (MBRA_20830): Mce family protein Mce4A [K02067]
* mce4B (MBRA_20840): Mce family protein Mce4B [K02067]
* mce4C (MBRA_20850): Mce family protein Mce4C [K02067]
* mce4D (MBRA_20860): mammalian cell entry protein [K02067]
* lprN (MBRA_20870): lipoprotein LprN [K02067]
* mce4F (MBRA_20880): Mce family protein Mce4 [K02067]
* mce1A_2 (MBRA_21390): MCE-family protein MCE1A [K02067]
* mce1B_2 (MBRA_21400): Mce family protein Mce1B [K02067]
* mce1C_2 (MBRA_21410): Mce family protein Mce1C [K02067]
* mce1D_2 (MBRA_21420): Mce family protein Mce1D [K02067]
* lprK_2 (MBRA_21430): mammalian cell entry protein [K02067]
* mce1F_2 (MBRA_21440): mammalian cell entry protein [K02067]
* mce2A (MBRA_23180): Mce family protein Mce2A [K02067]
* mce1B_3 (MBRA_23190): Mce family protein Mce1B [K02067]
* mce1C_3 (MBRA_23200): Mce family protein Mce1C [K02067]
* mce1D_3 (MBRA_23210): Mce family protein Mce1D [K02067]
* lprK_3 (MBRA_23220): mammalian cell entry protein [K02067]
* mce1F_3 (MBRA_23230): mammalian cell entry protein [K02067]
* MBRA_23890: virulence factor [K02067]
* MBRA_23900: mammalian cell entry protein [K02067]
* MBRA_23910: mammalian cell entry protein [K02067]
* MBRA_23920: mammalian cell entry protein [K02067]
* MBRA_23930: virulence factor Mce [K02067]
* MBRA_23940: hypothetical protein [K02067]
* MBRA_54140: ABC transporter permease [K02066]
* MBRA_54150: ABC transporter permease [K02066]
* MBRA_56030: putative YrbE family protein [K02066]
* MBRA_56040: putative YrbE family protein [K02066]
* MBRA_57880: ABC transporter permease [K02066]
* MBRA_57890: ABC transporter permease [K02066]
* MBRA_02580: putative YrbE family protein [K02066]
* MBRA_02590: putative YrbE family protein [K02066]
* MBRA_08940: putative YrbE family protein [K02066]
* MBRA_08950: putative YrbE family protein [K02066]
* MBRA_10410: ABC transporter [K02066]
* MBRA_10420: ABC transporter permease [K02066]
* yrbE1B_1 (MBRA_13710): ABC transporter permease [K02066]
* yrbE1A_1 (MBRA_13720): membrane protein [K02066]
* MBRA_14900: ABC transporter permease [K02066]
* MBRA_14910: ABC transporter permease [K02066]
* MBRA_20810: ABC transporter permease [K02066]
* MBRA_20820: ABC transporter permease [K02066]
* yrbE1A_2 (MBRA_21370): membrane protein [K02066]
* yrbE1B_2 (MBRA_21380): membrane protein [K02066]
* yrbE1A_3 (MBRA_23160): membrane protein [K02066]
* MBRA_23170: hypothetical protein [K02066]
* MBRA_23870: ABC transporter permease [K02066]
* MBRA_23880: ABC transporter permease [K02066]
* mkl_1 (MBRA_06740): putative ribonucleotide transport ATP-binding protein mkl [K02065]
* mkl_2 (MBRA_22580): putative ribonucleotide transport ATP-binding protein mkl [K02065]
* pstS2_1 (MBRA_04180): phosphate-binding protein PstS 3 [K02040]
* pstS (MBRA_22220): phosphate-binding protein PstS [K02040]
* pstS2_2 (MBRA_23270): phosphate-binding protein PstS [K02040]
* MBRA_23310: phosphate-binding protein PstS [K02040]
* pstC (MBRA_22230): phosphate transport system permease protein [K02037]
* pstC2 (MBRA_23300): phosphate transport system permease protein PstC 2 [K02037]
* pstA (MBRA_22240): phosphate transport system permease protein PstA [K02038]
* pstA1 (MBRA_23290): phosphate transport system permease protein PstA 1 [K02038]
* pstB (MBRA_22250): phosphate import ATP-binding protein PstB [K02036; EC 7.3.2.1]
* MBRA_45550: glutamate-binding protein [K10005]
* MBRA_45560: glutamate ABC transporter permease [K10006]
* MBRA_45570: glutamate ABC transporter permease [K10007]
* MBRA_45540: arginine ABC transporter ATP-binding protein [K10008; EC 7.4.2.1]
* MBRA_31340: hypothetical protein [K01999]
* dppA (MBRA_18780): ABC transporter substrate-binding protein [K15580]
* dppB (MBRA_18790): peptide ABC transporter [K15581]
* dppC (MBRA_18800): peptide ABC transporter permease [K15582]
* dppD (MBRA_18810): peptide ABC transporter ATP-binding protein [K10823, K15583]
* MBRA_30640: hypothetical protein [K13889]
* MBRA_30670: peptide ABC transporter permease [K13890]
* oppC (MBRA_30660): ABC transporter permease [K13891]
* MBRA_30650: putative ABC transporter ATP-binding protein [K13892]
* MBRA_34870: hypothetical protein [K16785]
* MBRA_17270: sugar ABC transporter permease [K09690]
* MBRA_17290: ABC transporter ATP-binding protein [K09691; EC 7.5.2.14]
* ftsX (MBRA_01070): cell division protein FtsX [K09811]
* ftsE (MBRA_01080): cell division ATP-binding protein FtsE [K09812]
* MBRA_30550: putative ABC transporter ATP-binding protein [K18887]
* cydC (MBRA_41240): thiol reductant ABC exporter subunit CydC [K16012]
* cydD (MBRA_41230): thiol reductant ABC exporter subunit CydD [K16013]
* bacA (MBRA_39610): vitamin B12 transport ATP-binding protein BacA [K02471]
